IMP biosynthesis via salvage pathway in Streptomyces coelicoflavus

Class: Purine metabolism. Proteins placed by automatic annotation (unreviewed entries).

Sub-pathway: IMP from hypoxanthine
Step 1 of 1: hypoxanthine phosphoribosyltransferase (EC 2.4.2.8). Genes: hpt (G3I46_13695, A0A6N9ULV0)
  IMP + diphosphate = hypoxanthine + 5-phospho-alpha-D-ribose 1-diphosphate [RHEA:17973]
  GMP + diphosphate = guanine + 5-phospho-alpha-D-ribose 1-diphosphate [RHEA:25424]
